Organism: Mus musculus
Source: Rat Genome Database disease ontology annotations
Evidence codes: ISO sequence orthology

Genes annotated directly (1):
- Nsd2 (nuclear receptor binding SET domain protein 2): ISO from ClinVar PMID:23823660

Disease: Congenital Macroglossia
Identifier: DOID:9005078
Synonyms: Enlarged tongue; Giant tongue
Parent terms: is a Macroglossia
